Organism: Orrella marina. Proteins placed by automatic annotation (unreviewed entries).

Sub-pathway: D-glyceraldehyde 3-phosphate and glycerone phosphate from D-glucose
Step 2 of 4: glucose-6-phosphate isomerase (EC 5.3.1.9). Genes: pgi (DBV39_12260, A0A2R4XKP2)
  alpha-D-glucose 6-phosphate = beta-D-fructose 6-phosphate [RHEA:11816]
Step 4 of 4: fructose-bisphosphate aldolase (EC 4.1.2.13). Genes: DBV39_08075 (A0A2R4XIT8)
  beta-D-fructose 1,6-bisphosphate = D-glyceraldehyde 3-phosphate + dihydroxyacetone phosphate [RHEA:14729]

Sub-pathway: D-glyceraldehyde 3-phosphate from glycerone phosphate
Step 1 of 1: triose-phosphate isomerase (EC 5.3.1.1). Genes: tpiA (DBV39_10590, A0A2R4XJY7)
  D-glyceraldehyde 3-phosphate = dihydroxyacetone phosphate [RHEA:18585]

Sub-pathway: pyruvate from D-glyceraldehyde 3-phosphate
Step 2 of 5: phosphoglycerate kinase (EC 2.7.2.3). Genes: pgk (DBV39_08105, A0A2R4XPJ7)
  (2R)-3-phosphoglycerate + ATP = (2R)-3-phospho-glyceroyl phosphate + ADP [RHEA:14801]
Step 3 of 5: phosphoglycerate mutase (2,3-diphosphoglycerate-dependent) (EC 5.4.2.11); phosphoglycerate mutase (2,3-diphosphoglycerate-independent) (EC 5.4.2.12). Genes: gpmA (DBV39_16055, A0A2R4XMK0)
  (2R)-2-phosphoglycerate = (2R)-3-phosphoglycerate [RHEA:15901]
Step 4 of 5: phosphopyruvate hydratase (EC 4.2.1.11). Genes: eno (DBV39_08590, A0A2R4XJ26)
  (2R)-2-phosphoglycerate = phosphoenolpyruvate + H2O [RHEA:10164]
Step 5 of 5: pyruvate kinase (EC 2.7.1.40). Genes: pyk (DBV39_03045, A0A2R4XGE8)
  pyruvate + ATP = phosphoenolpyruvate + ADP + H(+) [RHEA:18157]

Pathway: glycolysis (carbohydrate degradation) in Orrella marina.
